Organism: Flavobacterium sandaracinum. Proteins placed by automatic annotation (unreviewed entries).

Sub-pathway: menaquinol from 1,4-dihydroxy-2-naphthoate
Step 1 of 2: 1,4-dihydroxy-2-naphthoate polyprenyltransferase (EC 2.5.1.74). Genes: menA (E0F91_02385, A0A4R5D1P5)
  an all-trans-polyprenyl diphosphate + 1,4-dihydroxy-2-naphthoate + H(+) = a 2-demethylmenaquinol + CO2 + diphosphate [RHEA:26478]
Step 2 of 2: demethylmenaquinone methyltransferase (EC 2.1.1.163). Genes: ubiE (E0F91_10610, A0A4R5CSV0)
  a 2-demethylmenaquinol + S-adenosyl-L-methionine = a menaquinol + S-adenosyl-L-homocysteine + H(+) [RHEA:42640]

Not placed at a step:
Member: 2-succinyl-5-enolpyruvyl-6-hydroxy-3-cyclohexene-1-carboxylic-acid synthase (EC 2.2.1.9). Genes: menD (E0F91_02830, A0A4R5D1W3)
  isochorismate + 2-oxoglutarate + H(+) = 5-enolpyruvoyl-6-hydroxy-2-succinyl-cyclohex-3-ene-1-carboxylate + CO2 [RHEA:25593]
Member: 1,4-dihydroxy-2-naphthoyl-CoA synthase (EC 4.1.3.36). Genes: menB (E0F91_02370, A0A4R5D1Z4)
  2-succinylbenzoyl-CoA + H(+) = 1,4-dihydroxy-2-naphthoyl-CoA + H2O [RHEA:26562]

Pathway: menaquinone biosynthesis (quinol/quinone metabolism) in Flavobacterium sandaracinum.
